7,8-dihydroneopterin triphosphate biosynthesis in Merismopedia glauca CCAP 1448/3

Class: Cofactor biosynthesis. Proteins placed by automatic annotation (unreviewed entries).

Sub-pathway: 7,8-dihydroneopterin triphosphate from GTP
Step 1 of 1: GTP cyclohydrolase I (EC 3.5.4.16). Genes: folE (C7B64_23440, A0A2T1BWU0), folE (C7B64_12600, A0A2T1C366)
  GTP + H2O = 7,8-dihydroneopterin 3'-triphosphate + formate + H(+) [RHEA:17473]
